# Cellular respiration > glycolysis > methylglyoxal degradation

Organism: Secale cereale
Source: MapMan bin assignment (PLAZA 5.0)

Cellular respiration > glycolysis > methylglyoxal degradation > lactoyl-glutathione lyase (GLX1) (10):
- GWHGASIY039961
- GWHGASIY003571
- GWHGASIY005838
- GWHGASIY005845
- GWHGASIY029241
- GWHGASIY029235
- GWHGASIY001734
- GWHGASIY028040
- GWHGASIY029234
- GWHGASIY043771

Cellular respiration > glycolysis > methylglyoxal degradation > hydroxy-acyl-glutathione hydrolase (GLX2) (2):
GWHGASIY019988 GWHGASIY027269

Cellular respiration > glycolysis > methylglyoxal degradation > glutathione-independent glyoxalase (GLY-III) (2):
GWHGASIY011825, GWHGASIY011829

Cellular respiration > glycolysis > methylglyoxal degradation > D-lactate dehydrogenase (1):
GWHGASIY008433

Identifier: 2.1.2
Parent bin: Cellular respiration > glycolysis
Child terms with annotated genes: Cellular respiration > glycolysis > methylglyoxal degradation > lactoyl-glutathione lyase (GLX1) (10); Cellular respiration > glycolysis > methylglyoxal degradation > hydroxy-acyl-glutathione hydrolase (GLX2) (2); Cellular respiration > glycolysis > methylglyoxal degradation > glutathione-independent glyoxalase (GLY-III) (2); Cellular respiration > glycolysis > methylglyoxal degradation > D-lactate dehydrogenase (1)
